1-deoxy-D-xylulose 5-phosphate biosynthesis in Halomonas urmiana

Class: Metabolic intermediate biosynthesis. Proteins placed by automatic annotation (unreviewed entries).

Sub-pathway: 1-deoxy-D-xylulose 5-phosphate from D-glyceraldehyde 3-phosphate and pyruvate
Step 1 of 1: 1-deoxy-D-xylulose-5-phosphate synthase (EC 2.2.1.7). Genes: dxs (FEI13_00670, A0A5R8MN20)
  D-glyceraldehyde 3-phosphate + pyruvate + H(+) = 1-deoxy-D-xylulose 5-phosphate + CO2 [RHEA:12605]
